Inactive Mitogen-activated protein kinase 1 (Tyrosine-protein kinase Srms, Srms, UniProt Q62270)

Organism: Mus musculus
EC: 2.7.10.2

Function:
Non-receptor tyrosine-protein kinase which phosphorylates DOK1 on tyrosine residues. May be involved in proliferation or differentiation of keratinocytes in the skin.

Reactions it takes part in:
Inactive Mitogen-activated protein kinase 1 => Active Mitogen-activated protein kinase 1; catalysed by Active Dual specificity mitogen-activated protein kinase kinase 2
Inactive Mitogen-activated protein kinase 1 => Active Mitogen-activated protein kinase 1; catalysed by Active Dual specificity mitogen-activated protein kinase kinase 1